DNA replication in Pyrococcus yayanosii CH1

Class: Genetic information processing. Proteins placed by automatic annotation (unreviewed entries).

Member: ribonucleoside-diphosphate reductase (EC 1.17.4.1). Genes: PYCH_15980 (F8AJH8)
  a 2'-deoxyribonucleoside 5'-diphosphate + [thioredoxin]-disulfide + H2O = a ribonucleoside 5'-diphosphate + [thioredoxin]-dithiol [RHEA:23252]
